Pathway: Lysine degradation - Natrialba magadii
KEGG pathway nmg00310
Organism: Natrialba magadii (Prokaryotes > Archaea > Methanobacteriota > Natrialba)
Projected from a reference pathway through KEGG orthologs, so not all of it need apply to this organism.
Class: Metabolism > Amino acid metabolism

## Reactions
- 5-Oxopentanoate <=> Glutarate. 5-Oxopentanoate + NAD+ + H2O <=> Glutarate + NADH + H+ (R02401, EC 1.2.1.20). Catalysed by succinate-semialdehyde dehydrogenase / glutarate-semialdehyde dehydrogenase: Nmag_2321, Nmag_4095.
- Glutaryl-CoA => Crotonoyl-CoA. Glutaryl-CoA + Electron-transferring flavoprotein <=> Crotonoyl-CoA + Reduced electron-transferring flavoprotein + CO2 (R02488, EC 1.3.8.6). Catalysed by glutaryl-CoA dehydrogenase: acd14 (Nmag_2905).
- Acetoacetyl-CoA => Acetyl-CoA. 2 Acetyl-CoA <=> CoA + Acetoacetyl-CoA (R00238, EC 2.3.1.9). Catalysed by acetyl-CoA C-acetyltransferase: acaB4 (Nmag_0596), acaB1 (Nmag_2477), acaB6 (Nmag_3319), Nmag_3931, acaB5 (Nmag_4020).
- Enzyme N6-(dihydrolipoyl)lysine => Enzyme N6-(lipoyl)lysine. Enzyme N6-(dihydrolipoyl)lysine + NAD+ <=> Enzyme N6-(lipoyl)lysine + NADH + H+ (R07618, EC 1.8.1.4). Catalysed by dihydrolipoyl dehydrogenase: lpdA1 (Nmag_1665).
- (S)-5-Amino-3-oxohexanoic acid => Acetoacetate + L-3-Aminobutyryl-CoA. (S)-5-Amino-3-oxohexanoic acid + Acetyl-CoA <=> L-3-Aminobutyryl-CoA + Acetoacetate (R10564, EC 2.3.1.247). Catalysed by 3-keto-5-aminohexanoate cleavage enzyme: Nmag_2346.
- 4-Trimethylammoniobutanal => 4-Trimethylammoniobutanoate. 4-Trimethylammoniobutanal + NAD+ + H2O <=> 4-Trimethylammoniobutanoate + NADH + H+ (R03283, EC 1.2.1.3). Catalysed by aldehyde dehydrogenase (NAD+): Nmag_0807, Nmag_2155, Nmag_2331, Nmag_2465, Nmag_2918, Nmag_3838, Nmag_4055.
